Propanoyl-CoA degradation in Aquipluma nitroreducens

Class: Metabolic intermediate metabolism. Proteins placed by automatic annotation (unreviewed entries).

Sub-pathway: succinyl-CoA from propanoyl-CoA
Step 3 of 3: methylmalonyl-CoA mutase (EC 5.4.99.2). Genes: AQPE_2857 (A0A5K7SAU1)
  (R)-methylmalonyl-CoA = succinyl-CoA [RHEA:22888]
